L-proline degradation into L-glutamate in Paenibacillus tianmuensis

Class: Amino-acid degradation. Proteins placed by automatic annotation (unreviewed entries).

Sub-pathway: L-glutamate from L-proline
Step 1 of 2: proline dehydrogenase (EC 1.5.5.2). Genes: SAMN04487970_100450 (A0A1G4PUB1)
  L-proline + a quinone = (S)-1-pyrroline-5-carboxylate + a quinol + H(+) [RHEA:23784]
